Glyoxylate and dicarboxylate metabolism - Citricoccus muralis
KEGG pathway cmua00630
Organism: Citricoccus muralis (Prokaryotes > Bacteria > Actinomycetota > Citricoccus)
The steps and any description are KEGG's general ones. This genome's genes are matched to them by orthology.
Class: Metabolism > Carbohydrate metabolism

[Photorespiration (module M00532, partly present)]
1. D-Ribulose 1,5-bisphosphate => 2-Phosphoglycolate + 3-Phospho-D-glycerate. Reaction R03140. No gene is listed for this step.
2. 2-Phosphoglycolate => Glycolate. Reaction R01334. No gene is listed for this step.
3. Glycolate + Oxygen <=> Glyoxylate + Hydrogen peroxide (R00475, EC 1.1.3.15). Catalysed by glycolate dehydrogenase FAD-linked subunit: P8192_03660.
4. Hydrogen peroxide => Oxygen. 2 Hydrogen peroxide <=> Oxygen + 2 H2O (R00009, EC 1.11.1.6). Catalysed by catalase: P8192_04260.
5. From the product of step 3: Glyoxylate + L-Glutamate => 2-Oxoglutarate + Glycine. Glycine + 2-Oxoglutarate <=> Glyoxylate + L-Glutamate (R00372, EC 2.6.1.44). Catalysed by alanine-glyoxylate transaminase / serine-glyoxylate transaminase / serine-pyruvate transaminase: P8192_04640.
- Alternative to step 5: Glyoxylate => Glycine. L-Alanine + Glyoxylate <=> Pyruvate + Glycine (R00369, EC 2.6.1.44). Catalysed by alanine-glyoxylate transaminase / serine-glyoxylate transaminase / serine-pyruvate transaminase: P8192_04640.
6. Glycine => L-Serine. 5,10-Methylenetetrahydrofolate + Glycine + H2O <=> Tetrahydrofolate + L-Serine (R00945, EC 2.1.2.1). Catalysed by glycine hydroxymethyltransferase: glyA (P8192_04270), glyA (P8192_04670).
7. L-Serine + Glyoxylate <=> Hydroxypyruvate + Glycine (R00588, EC 2.6.1.45). Catalysed by alanine-glyoxylate transaminase / serine-glyoxylate transaminase / serine-pyruvate transaminase: P8192_04640.
8. Hydroxypyruvate => D-Glycerate. Reaction R01388 or R01392. No gene is listed for this step.
9. D-Glycerate => 3-Phospho-D-glycerate. Reaction R01514. No gene is listed for this step.
10. From the product of step 7: Glycine => Ammonia. Glycine + Tetrahydrofolate + NAD+ <=> 5,10-Methylenetetrahydrofolate + Ammonia + CO2 + NADH + H+ (R01221, EC 1.4.1.27). Catalysed by glycine cleavage system P protein (glycine dehydrogenase): gcvP (P8192_05015); dihydrolipoyl dehydrogenase: lpdA (P8192_08615); glycine cleavage system T protein (aminomethyltransferase): gcvT (P8192_05020); glycine cleavage system H protein: gcvH (P8192_05025).

[Glyoxylate cycle (module M00012, partly present)]
1. Acetyl-CoA + Oxaloacetate <=> Citrate. Citrate + CoA <=> Acetyl-CoA + H2O + Oxaloacetate (R00351, EC 2.3.3.1, 2.3.3.5). Catalysed by citrate synthase: P8192_09830; 2-methylcitrate synthase: P8192_09200.
2. Citrate <=> cis-Aconitate. Citrate <=> cis-Aconitate + H2O (R01325, EC 4.2.1.3). Catalysed by aconitate hydratase A / 2-methylisocitrate dehydratase: acnA (P8192_08485).
3. cis-Aconitate <=> Isocitrate. Isocitrate <=> cis-Aconitate + H2O (R01900, EC 4.2.1.3). Catalysed by aconitate hydratase A / 2-methylisocitrate dehydratase: acnA.
4. Isocitrate => Glyoxylate. Isocitrate <=> Succinate + Glyoxylate (R00479, EC 4.1.3.1). Catalysed by isocitrate/methylisocitrate lyase: aceA (P8192_02925).
5. Acetyl-CoA + Glyoxylate <=> (S)-Malate. (S)-Malate + CoA <=> Acetyl-CoA + H2O + Glyoxylate (R00472, EC 2.3.3.9). Catalysed by malate synthase: aceB (P8192_02920).
6. (S)-Malate <=> Oxaloacetate. Reaction R00342. No gene is listed for this step.

[Further reactions]
- Acetyl-CoA => Acetoacetyl-CoA. 2 Acetyl-CoA <=> CoA + Acetoacetyl-CoA (R00238, EC 2.3.1.9). Catalysed by acetyl-CoA C-acetyltransferase: P8192_05940, P8192_07780, P8192_13560.
- Propanoyl-CoA => (S)-Methylmalonyl-CoA. ATP + Propanoyl-CoA + HCO3- <=> ADP + Orthophosphate + (S)-Methylmalonyl-CoA (R01859, EC 6.4.1.3). Catalysed by acetyl-CoA/propionyl-CoA/long-chain acyl-CoA carboxylase, biotin carboxylase, biotin carboxyl carrier protein: P8192_04930, P8192_08985; propionyl-CoA/long-chain acyl-CoA carboxylase carboxyl transferase subunit: P8192_04970.
- Formate <=> CO2. Formate + NAD+ <=> H+ + CO2 + NADH (R00519, EC 1.17.1.9). Catalysed by formate dehydrogenase major subunit: fdh (P8192_00455); formate dehydrogenase iron-sulfur subunit: P8192_00460.
- 2-Oxoglutarate + Glyoxylate => 2-Hydroxy-3-oxoadipate. 2-Hydroxy-3-oxoadipate + CO2 <=> 2-Oxoglutarate + Glyoxylate (R00474, EC 2.2.1.5). Catalysed by multifunctional 2-oxoglutarate metabolism enzyme: P8192_06025.
- Glycolate => Glyoxylate. Glycolate + Acceptor <=> Glyoxylate + Reduced acceptor (R00476, EC 1.1.99.14). Catalysed by glycolate dehydrogenase FAD-linked subunit: P8192_03660.
- L-Glutamate => L-Glutamine. ATP + L-Glutamate + Ammonia <=> ADP + Orthophosphate + L-Glutamine (R00253, EC 6.3.1.2). Catalysed by glutamine synthetase: glnA (P8192_08645), P8192_08685.
- D-Glycerate => 2-Phospho-D-glycerate. D-Glycerate + ATP <=> 2-Phospho-D-glycerate + ADP (R08572, EC 2.7.1.165). Catalysed by glycerate 2-kinase: P8192_03815.
- Acetate => Acetyl-CoA. ATP + Acetate + CoA <=> AMP + Diphosphate + Acetyl-CoA (R00235, EC 6.2.1.1). Catalysed by acetyl-CoA synthetase: acs (P8192_02500), P8192_10815, P8192_11455.
- 4-Hydroxy-2-oxoglutarate <=> Pyruvate + Glyoxylate (R00470, EC 4.1.3.42). Catalysed by 2-dehydro-3-deoxyphosphogluconate aldolase / (4S)-4-hydroxy-2-oxoglutarate aldolase: P8192_02460.
- N-Formylderivatives => Formate. 10-Formyltetrahydrofolate + H2O <=> Formate + Tetrahydrofolate (R00944, EC 3.5.1.10). Catalysed by formyltetrahydrofolate deformylase: P8192_04250, purU (P8192_05070).

[Modules complete in this genome]
- Glycine cleavage system (M00621)
